# Arginine biosynthesis - Natranaerofaba carboxydovora
KEGG pathway ncd00220
Organism: Natranaerofaba carboxydovora (Prokaryotes > Bacteria > Clostridia > Natranaerofaba)
The steps and any description are KEGG's general ones. This genome's genes are matched to them by orthology.
Class: Metabolism > Amino acid metabolism

Ornithine biosynthesis, glutamate => ornithine (module M00028, complete in this genome)
1) L-Glutamate => N-Acetyl-L-glutamate. Acetyl-CoA + L-Glutamate <=> CoA + N-Acetyl-L-glutamate (R00259, EC 2.3.1.1). Catalysed by glutamate N-acetyltransferase / amino-acid N-acetyltransferase: argJ_2 (ACONDI_02165).
2) N-Acetyl-L-glutamate => N-Acetyl-L-glutamate 5-phosphate. ATP + N-Acetyl-L-glutamate <=> ADP + N-Acetyl-L-glutamate 5-phosphate (R02649, EC 2.7.2.8). Catalysed by acetylglutamate kinase: argB (ACONDI_02163).
3) N-Acetyl-L-glutamate 5-phosphate => N-Acetyl-L-glutamate 5-semialdehyde. N-Acetyl-L-glutamate 5-semialdehyde + Orthophosphate + NADP+ <=> N-Acetyl-L-glutamate 5-phosphate + NADPH + H+ (R03443, EC 1.2.1.38). Catalysed by N-acetyl-gamma-glutamyl-phosphate reductase: argC (ACONDI_02166).
4) N-Acetyl-L-glutamate 5-semialdehyde => N-Acetylornithine. N-Acetylornithine + 2-Oxoglutarate <=> N-Acetyl-L-glutamate 5-semialdehyde + L-Glutamate (R02283, EC 2.6.1.11). Catalysed by acetylornithine/N-succinyldiaminopimelate aminotransferase: argD (ACONDI_02162).
5) N-Acetylornithine <=> L-Ornithine. N-Acetylornithine + L-Glutamate <=> L-Ornithine + N-Acetyl-L-glutamate (R02282, EC 2.3.1.35). Catalysed by glutamate N-acetyltransferase / amino-acid N-acetyltransferase: argJ_2.

Arginine biosynthesis, ornithine => arginine (module M00844, complete in this genome)
1) Carbamoyl phosphate + L-Ornithine => L-Citrulline. Carbamoyl phosphate + L-Ornithine <=> Orthophosphate + L-Citrulline (R01398, EC 2.1.3.3). Catalysed by ornithine carbamoyltransferase: argF (ACONDI_02160).
2) L-Citrulline + L-Aspartate => N-(L-Arginino)succinate. ATP + L-Citrulline + L-Aspartate <=> AMP + Diphosphate + N-(L-Arginino)succinate (R01954, EC 6.3.4.5). Catalysed by argininosuccinate synthase: argG (ACONDI_02159).
3) N-(L-Arginino)succinate => L-Arginine + Fumarate. N-(L-Arginino)succinate <=> Fumarate + L-Arginine (R01086, EC 4.3.2.1). Catalysed by argininosuccinate lyase: argH (ACONDI_02158).

Ornithine-ammonia cycle (module M00978, partly present)
1) Ammonia => L-Glutamine. ATP + L-Glutamate + Ammonia <=> ADP + Orthophosphate + L-Glutamine (R00253, EC 6.3.1.2). Catalysed by glutamine synthetase: glnA_1 (ACONDI_01391), glnA_2 (ACONDI_02519).
2) L-Glutamine => Carbamoyl phosphate. 2 ATP + L-Glutamine + HCO3- + H2O <=> 2 ADP + Orthophosphate + L-Glutamate + Carbamoyl phosphate (R00575, EC 6.3.5.5). Catalysed by carbamoyl-phosphate synthase large subunit: carB_1 (ACONDI_01394), carB_2 (ACONDI_01443), carB_3 (ACONDI_02161); carbamoyl-phosphate synthase small subunit: carA (ACONDI_01393).
3) Carbamoyl phosphate => L-Citrulline. Reaction R01398 (argF), as in step 1 of module M00844.
4) L-Citrulline => N-(L-Arginino)succinate. Reaction R01954 (argG), as in step 2 of module M00844.
5) N-(L-Arginino)succinate => L-Arginine. Reaction R01086 (argH), as in step 3 of module M00844.
6) L-Arginine => CO2 + Ammonia. Reaction R13308. No gene is listed for this step.

Further reactions
* L-Glutamate <=> Ammonia. L-Glutamate + NAD+ + H2O <=> 2-Oxoglutarate + Ammonia + NADH + H+ (R00243, EC 1.4.1.2). Catalysed by glutamate dehydrogenase: rocG (ACONDI_01042).
* Ammonia <=> Carbamoyl phosphate. ATP + Ammonia + HCO3- <=> ADP + Carbamoyl phosphate + H2O (R00150, EC 2.7.2.2). Catalysed by carbamate kinase: arcC1 (ACONDI_00112).
* L-Arginine <=> L-Citrulline. L-Arginine + H2O <=> L-Citrulline + Ammonia (R00552, EC 3.5.3.6). Catalysed by arginine deiminase: arcA (ACONDI_02071).
* L-Glutamine => Ammonia. L-Glutamine + H2O <=> L-Glutamate + Ammonia (R00256, EC 3.5.1.2, 6.3.5.5). Catalysed by glutaminase: glsA (ACONDI_01652); carbamoyl-phosphate synthase large subunit: carB_1, carB_2, carB_3; carbamoyl-phosphate synthase small subunit: carA; phosphoribosylformylglycinamidine synthase subunit PurQ / glutaminase: purQ (ACONDI_02135).
* 2-Oxoglutarate => L-Glutamate. L-Aspartate + 2-Oxoglutarate <=> Oxaloacetate + L-Glutamate (R00355, EC 2.6.1.1). Catalysed by aspartate aminotransferase: ACONDI_00337.

Modules complete in this genome
* Ornithine biosynthesis, glutamate => ornithine (M00028)
* Arginine biosynthesis, ornithine => arginine (M00844)
